A KEGG organism pathway
Organism: Pedobacter steynii (Prokaryotes > Bacteria > Bacteroidota > Pedobacter)
Derived from the reference map by orthology, which does not show that the pathway is active here.

[Reactions]
1-Acyl-sn-glycerol 3-phosphate => Phosphatidate. Phosphatidate + CoA <=> 1-Acyl-sn-glycerol 3-phosphate + Acyl-CoA (R02241, EC 2.3.1.51). Catalysed by 1-acyl-sn-glycerol-3-phosphate acyltransferase: BFS30_11040, BFS30_18410.
Glycerol => sn-Glycerol 3-phosphate. ATP + Glycerol <=> ADP + sn-Glycerol 3-phosphate (R00847, EC 2.7.1.30). Catalysed by glycerol kinase: BFS30_25040.
Acyl phosphate + sn-Glycerol 3-phosphate => 1-Acyl-sn-glycerol 3-phosphate. Acyl phosphate + sn-Glycerol 3-phosphate <=> 1-Acyl-sn-glycerol 3-phosphate + Orthophosphate (R12241, EC 2.3.1.275). Catalysed by acyl phosphate:glycerol-3-phosphate acyltransferase: BFS30_04225.
Digalactosyl-diacylglycerol => 1,2-Diacyl-3-beta-D-galactosyl-sn-glycerol. Digalactosyl-diacylglycerol + H2O <=> 1,2-Diacyl-3-beta-D-galactosyl-sn-glycerol + D-Galactose (R04470, EC 3.2.1.22). Catalysed by alpha-galactosidase: BFS30_03740, BFS30_03745, BFS30_00195, BFS30_21025.
D-Glyceraldehyde <=> D-Glycerate. D-Glyceraldehyde + NAD+ + H2O <=> D-Glycerate + NADH + H+ (R01752, EC 1.2.1.3). Catalysed by aldehyde dehydrogenase (NAD+): BFS30_05410.
Glycerol <=> D-Glyceraldehyde. Glycerol + NADP+ <=> D-Glyceraldehyde + NADPH + H+ (R01041, EC 1.1.1.2). Catalysed by alcohol dehydrogenase (NADP+): BFS30_22220.
Acyl-[acyl-carrier protein] => Acyl phosphate. Acyl-[acyl-carrier protein] + Orthophosphate <=> Acyl phosphate + Acyl-carrier protein (R12240, EC 2.3.1.274). Catalysed by phosphate acyltransferase: BFS30_07215.

Name of this pathway: Glycerolipid metabolism - Pedobacter steynii
KEGG pathway psty00561
Class: Metabolism > Lipid metabolism
